A KEGG organism pathway
Organism: Pseudocolwellia antarctica HL-MZ7 (Prokaryotes > Bacteria > other Gammaproteobacteria > Alteromonadales)
The steps and any description are KEGG's general ones. This genome's genes are matched to them by orthology.
Only part of this genome's gene assignments is listed here.

[Reactions]
* L-Methionine => S-Adenosyl-L-methionine. Orthophosphate + Diphosphate + S-Adenosyl-L-methionine <=> ATP + L-Methionine + H2O (R00177, EC 2.5.1.6). Catalysed by S-adenosylmethionine synthetase: metK (ACPUVN_02670).
* 5'-Methylthioadenosine => 5-Methylthio-D-ribose. 5'-Methylthioadenosine + H2O <=> Adenine + 5-Methylthio-D-ribose (R01401, EC 3.2.2.9). Catalysed by adenosylhomocysteine nucleosidase: mtnN (ACPUVN_14080).
* L-Aspartate => 4-Phospho-L-aspartate. ATP + L-Aspartate <=> ADP + 4-Phospho-L-aspartate (R00480, EC 2.7.2.4). Catalysed by bifunctional aspartokinase / homoserine dehydrogenase 1: thrA (ACPUVN_13205).
* L-Aspartate 4-semialdehyde <=> L-Homoserine. L-Homoserine + NAD+ <=> L-Aspartate 4-semialdehyde + NADH + H+ (R01773, EC 1.1.1.3). Catalysed by bifunctional aspartokinase / homoserine dehydrogenase 1: thrA.
* L-Aspartate 4-semialdehyde <=> L-Homoserine. L-Homoserine + NADP+ <=> L-Aspartate 4-semialdehyde + NADPH + H+ (R01775, EC 1.1.1.3). Catalysed by bifunctional aspartokinase / homoserine dehydrogenase 1: thrA.
* S-Adenosyl-L-homocysteine => S-Ribosyl-L-homocysteine. S-Adenosyl-L-homocysteine + H2O <=> S-Ribosyl-L-homocysteine + Adenine (R00194, EC 3.2.2.9). Catalysed by adenosylhomocysteine nucleosidase: mtnN.
* (S)-2-Aminobutanoate => gamma-L-Glutamyl-L-2-aminobutyrate. ATP + L-Glutamate + (S)-2-Aminobutanoate <=> ADP + Orthophosphate + gamma-L-Glutamyl-L-2-aminobutyrate (R10993, EC 6.3.2.2). Catalysed by glutamate---cysteine ligase: gshA (ACPUVN_12935).

This pathway is Cysteine and methionine metabolism - Pseudocolwellia antarctica HL-MZ7.
KEGG pathway panv00270
Class: Metabolism > Amino acid metabolism
